Pathway: Pinene, camphor and geraniol degradation - Yoonia vestfoldensis
KEGG pathway lvs00907
Organism: Yoonia vestfoldensis (Prokaryotes > Bacteria > Alphaproteobacteria > Yoonia)
Projected from a reference pathway through KEGG orthologs, so not all of it need apply to this organism.
Class: Metabolism > Metabolism of terpenoids and polyketides

[Reactions]
  3-Hydroxy-3-(4-methylpent-3-en-1-yl)glutaryl-CoA => 7-Methyl-3-oxo-6-octenoyl-CoA. 3-Hydroxy-3-(4-methylpent-3-en-1-yl)glutaryl-CoA <=> 7-Methyl-3-oxo-6-octenoyl-CoA + Acetate (R08090, EC 4.1.3.4). Catalysed by hydroxymethylglutaryl-CoA lyase: liuE (LOKVESSMR4R_01810).
  (2E)-5-Methylhexa-2,4-dienoyl-CoA => 3-Hydroxy-5-methylhex-4-enoyl-CoA. (2E)-5-Methylhexa-2,4-dienoyl-CoA + H2O <=> 3-Hydroxy-5-methylhex-4-enoyl-CoA (R08093, EC 4.2.1.17). Catalysed by 3-hydroxyacyl-CoA dehydrogenase / enoyl-CoA hydratase / 3-hydroxybutyryl-CoA epimerase: fadJ (LOKVESSMR4R_00508).
  3-Hydroxy-5-methylhex-4-enoyl-CoA => 5-Methyl-3-oxo-4-hexenoyl-CoA. 3-Hydroxy-5-methylhex-4-enoyl-CoA + NAD+ <=> 5-Methyl-3-oxo-4-hexenoyl-CoA + NADH + H+ (R08094, EC 1.1.1.35). Catalysed by 3-hydroxyacyl-CoA dehydrogenase / enoyl-CoA hydratase / 3-hydroxybutyryl-CoA epimerase: fadJ.
  cis-2-Methyl-5-isopropylhexa-2,5-dienoyl-CoA => 3-Hydroxy-2,6-dimethyl-5-methylene-heptanoyl-CoA. cis-2-Methyl-5-isopropylhexa-2,5-dienoyl-CoA + H2O <=> 3-Hydroxy-2,6-dimethyl-5-methylene-heptanoyl-CoA (R06411, EC 4.2.1.17). Catalysed by 3-hydroxyacyl-CoA dehydrogenase / enoyl-CoA hydratase / 3-hydroxybutyryl-CoA epimerase: fadJ.
  trans-2-Methyl-5-isopropylhexa-2,5-dienoyl-CoA => 3-Hydroxy-2,6-dimethyl-5-methylene-heptanoyl-CoA. trans-2-Methyl-5-isopropylhexa-2,5-dienoyl-CoA + H2O <=> 3-Hydroxy-2,6-dimethyl-5-methylene-heptanoyl-CoA (R06412, EC 4.2.1.17). Catalysed by 3-hydroxyacyl-CoA dehydrogenase / enoyl-CoA hydratase / 3-hydroxybutyryl-CoA epimerase: fadJ.
